Beta-ketoadipate pathway in Rhodococcus pyridinivorans

Class: Aromatic compound metabolism. Proteins placed by automatic annotation (unreviewed entries).

Sub-pathway: 5-oxo-4,5-dihydro-2-furylacetate from catechol
Step 3 of 3: muconolactone Delta-isomerase (EC 5.3.3.4). Genes: catC (INP59_22610, A0A419ZEF5)
  (S)-muconolactone = (4,5-dihydro-5-oxofuran-2-yl)-acetate [RHEA:12348]
